A KEGG organism pathway
Organism: Ornithodoros turicata (relapsing fever tick) (Eukaryotes > Animals > other Arthropods > Chelicerates)
Derived from the reference map by orthology, which does not show that the pathway is active here.
Only part of this genome's gene assignments is listed here.

## Reactions
  D-Fructose 6-phosphate => D-Glucosamine 6-phosphate. L-Glutamine + D-Fructose 6-phosphate <=> L-Glutamate + D-Glucosamine 6-phosphate (R00768, EC 2.6.1.16). Catalysed by glutamine---fructose-6-phosphate transaminase (isomerizing): 135368889.
  UDP-glucose => UDP-glucuronate. UDP-glucose + H2O + 2 NAD+ <=> UDP-glucuronate + 2 NADH + 2 H+ (R00286, EC 1.1.1.22). Catalysed by UDPglucose 6-dehydrogenase: sgl (135394691).
  D-Mannose 1-phosphate <=> GDP-mannose. GTP + D-Mannose 1-phosphate <=> Diphosphate + GDP-mannose (R00885, EC 2.7.7.13). Catalysed by mannose-1-phosphate guanylyltransferase: Gmppb (135399061).
  UDP-N-acetyl-alpha-D-glucosamine => Chitin. UDP-N-acetyl-alpha-D-glucosamine + Chitin <=> UDP + Chitin (R02335, EC 2.4.1.16). Catalysed by chitin synthase: kkv (135388903).
  Chitin => N-Acetyl-D-glucosamine. Chitin + H2O <=> N-Acetyl-D-glucosamine + Chitin (R01206, EC 3.2.1.14). Catalysed by chitinase: Cht7 (135391363).
  Chitin => Chitobiose. Chitin + H2O <=> Chitobiose + Chitin (R02334, EC 3.2.1.14). Catalysed by chitinase: Cht7.
  alpha-D-Glucose 6-phosphate <=> beta-D-Fructose 6-phosphate (R02740, EC 5.3.1.9). Catalysed by glucose-6-phosphate isomerase: Pgi (135377967).
  alpha-D-Glucose 6-phosphate <=> D-Fructose 6-phosphate (R13199, EC 5.3.1.9). Catalysed by glucose-6-phosphate isomerase: Pgi.

Name of this pathway: Amino sugar and nucleotide sugar metabolism - Ornithodoros turicata (relapsing fever tick)
KEGG pathway oti00520
Class: Metabolism > Glycan biosynthesis and metabolism
